Carbohydrate digestion and absorption - Myotis yumanensis (Yuma myotis)
KEGG pathway myum04973
Organism: Myotis yumanensis (Yuma myotis) (Eukaryotes > Animals > Mammals > Chiroptera)
The steps and any description are KEGG's general ones. This genome's genes are matched to them by orthology.
Class: Organismal Systems > Digestive system

Interactions and regulation (reference wiring, genes placed by orthology):
  Key: -> activation, -| inhibition, => induced expression, =| repressed expression, --- binding, -+- dissociation, ..> indirect effect, -/- lost interaction, ... state change.
  D-Fructose -> PIK3R3 group (PIK3R3, PIK3R1, PIK3R2, PIK3CD, PIK3CA, PIK3CB)
  PIK3R3 group -> Phosphatidylinositol-3,4,5-trisphosphate
  Phosphatidylinositol-3,4,5-trisphosphate -> AKT2/AKT3/AKT1
  AKT2/AKT3/AKT1 -> 139002841 [SLC2A5] (indirect effect)
  the complex of TAS1R2 + TAS1R3 -> GNAT3
  GNAT3 -> PLCB4 group (PLCB4, PLCB1, PLCB2, PLCB3)
  PLCB4 group -> Diacylglycerol
  Diacylglycerol -> PRKCB
  PRKCB -> SLC2A2 (indirect effect)

Genes:
  HK3 (139010530): (RefSeq) hexokinase-3 [K00844; EC 2.7.1.1]
  HK2 (139020036): (RefSeq) hexokinase-2 [K00844; EC 2.7.1.1]
  HKDC1 (139021977): (RefSeq) hexokinase HKDC1 [K00844; EC 2.7.1.1]
  HK1 (139021978): (RefSeq) hexokinase-1 [K00844; EC 2.7.1.1]
  PIK3CD (139002846): (RefSeq) phosphatidylinositol 4,5-bisphosphate 3-kinase catalytic subunit delta isoform isoform X1 [K00922; EC 2.7.1.153]
  PIK3CA (139004081): (RefSeq) phosphatidylinositol 4,5-bisphosphate 3-kinase catalytic subunit alpha isoform [K00922; EC 2.7.1.153]
  PIK3CB (139022390): (RefSeq) phosphatidylinositol 4,5-bisphosphate 3-kinase catalytic subunit beta isoform isoform X1 [K00922; EC 2.7.1.153]
  G6PC3 (138993629): glucose-6-phosphatase [K01084; EC 3.1.3.9]
  G6PC1 (138993965): glucose-6-phosphatase [K01084; EC 3.1.3.9]
  G6PC2 (139015658): glucose-6-phosphatase [K01084; EC 3.1.3.9]
  138996383: alpha-amylase [K01176; EC 3.2.1.1]
  SI (139004129): sucrase-isomaltase [K01203; EC 3.2.1.48, 3.2.1.10]
  LCT (139015344): lactase-phlorizin hydrolase [K01229; EC 3.2.1.108, 3.2.1.62]
  FXYD2 (139017549): sodium/potassium-transporting ATPase subunit gamma (FXYD domain-containing ion transport regulator 2) [K01538]
  ATP1A1 (138995867): sodium/potassium-transporting ATPase subunit alpha [K01539; EC 7.2.2.13]
  138996038: sodium/potassium-transporting ATPase subunit alpha [K01539; EC 7.2.2.13]
  ATP1A4 (138996348): sodium/potassium-transporting ATPase subunit alpha [K01539; EC 7.2.2.13]
  ATP1A3 (138996712): sodium/potassium-transporting ATPase subunit alpha [K01539; EC 7.2.2.13]
  ATP1B2 (138994118): sodium/potassium-transporting ATPase subunit beta [K01540]
  ATP1B1 (138996013): sodium/potassium-transporting ATPase subunit beta [K01540]
  ATP1B3 (139022403): sodium/potassium-transporting ATPase subunit beta [K01540]
  PIK3R3 (139003233): (RefSeq) phosphatidylinositol 3-kinase regulatory subunit gamma [K02649]
  PIK3R1 (139008634): (RefSeq) phosphatidylinositol 3-kinase regulatory subunit alpha isoform X1 [K02649]
  PIK3R2 (139011132): (RefSeq) phosphatidylinositol 3-kinase regulatory subunit beta [K02649]
  AKT2 (138997067): RAC serine/threonine-protein kinase [K04456; EC 2.7.11.1]
  AKT3 (138999269): RAC serine/threonine-protein kinase [K04456; EC 2.7.11.1]
  AKT1 (139008629): RAC serine/threonine-protein kinase [K04456; EC 2.7.11.1]
  TAS1R2 (139002929): taste receptor type 1 member 2 [K04625]
  TAS1R3 (139002754): taste receptor type 1 member 3 [K04626]
  CACNA1D (138992215): voltage-dependent calcium channel L type alpha-1D [K04851]
  PLCB4 (139013699): (RefSeq) 1-phosphatidylinositol 4,5-bisphosphate phosphodiesterase beta-4 isoform X1 [K05858; EC 3.1.4.11]
  PLCB1 (139013700): (RefSeq) 1-phosphatidylinositol 4,5-bisphosphate phosphodiesterase beta-1 isoform X1 [K05858; EC 3.1.4.11]
  PLCB2 (139017029): (RefSeq) 1-phosphatidylinositol 4,5-bisphosphate phosphodiesterase beta-2 isoform X1 [K05858; EC 3.1.4.11]
  PLCB3 (139018698): (RefSeq) 1-phosphatidylinositol 4,5-bisphosphate phosphodiesterase beta-3 isoform X1 [K05858; EC 3.1.4.11]
  SLC2A2 (139004100): MFS transporter, SP family, solute carrier family 2 (facilitated glucose transporter), member 2 [K07593]
  139002841: MFS transporter, SP family, solute carrier family 2 (facilitated glucose/fructose transporter), member 5 [K08143]
  SLC37A4 (139017576): MFS transporter, OPA family, solute carrier family 37 (glycerol-6-phosphate transporter), member 4 [K08171]
  139015973: maltase-glucoamylase [K12047; EC 3.2.1.20, 3.2.1.3]
  MGAM (139016268): maltase-glucoamylase [K12047; EC 3.2.1.20, 3.2.1.3]
  138997601: solute carrier family 5 (sodium/glucose cotransporter), member 1 [K14158]
  SLC5A1 (138997924): solute carrier family 5 (sodium/glucose cotransporter), member 1 [K14158]
  PRKCB (139009377): classical protein kinase C beta type [K19662; EC 2.7.11.13]
  GNAT3 (139017002): guanine nucleotide-binding protein G(t) subunit alpha 3 [K19729]
